Organism: Peptoniphilus faecalis. Proteins placed by automatic annotation (unreviewed entries).

Member: phosphate propanoyltransferase (EC 2.3.1.222). Genes: BIV18_08440 (A0A1U7M1L2), BIV18_06930 (A0A1U7M279)
  propanoyl-CoA + phosphate = propanoyl phosphate + CoA [RHEA:28046]

Pathway: 1,2-propanediol degradation (polyol metabolism) in Peptoniphilus faecalis.
